Pathway: ketoprofen pharmacodynamics pathway
Species: Canis lupus familiaris
Database: Rat Genome Database Pathway Ontology annotations
Description: The pathway of ketoprofen-target interaction and of the biochemical or physiological responses to drug. Ketoprofen is an inhibitor of cyclooxygenase enzymes used in the treatment of inflammation and pain. Genetic variations can cause differences in the response of the organism to the drug.
Identifier: PW:0001971
Parent terms: is a ketoprofen drug pathway
Evidence codes: ISO sequence orthology

Genes annotated directly: ISO from SMPDB (25):
GGT1, ALOX12B, CYP2B6, TBXAS1, CYP2J2, PTGIS, CYP2E1, CYP2U1, PTGS1, AKR1C3, EPHX2, LTA4H, ALOX15, PTGES, LTC4S, PRXL2B, LOC610164, PLA2G4B, ALOX15B, PTGDS, ALOX5, PTGS2, ALOX12, GPX1, LOC484867
